# Phosphonate and phosphinate metabolism - Bradyrhizobium elkanii
KEGG pathway bel00440
Organism: Bradyrhizobium elkanii (Prokaryotes > Bacteria > Alphaproteobacteria > Bradyrhizobium)
The steps and any description are KEGG's general ones. This genome's genes are matched to them by orthology.
Class: Metabolism > Metabolism of other amino acids

Natural products containing carbon-phosphorous bonds, so-called C-P compounds, are derivatives of phosphonate and phosphinate with substitution of alkyl group for hydrogen of phosphorus-hydrogen bonds. C-P compounds have been found in many organisms, but only protists and bacteria, mostly Actinobacteria, have biosynthetic capacity. A common reaction in the biosynthetic pathway is C-P bond forming reaction from phosphoenolpyruvate (PEP) to phosphonopyruvate (PnPy) catalyzed by PEP phosphomutase. 2-Aminoethylphosphonate (AEP) is the most abundant C-P compound in the natural world. AEP derivatives include phosphonoprotein, phosphonoglycan, and phosphonolipid. Other known C-P compounds are bioactive substances used in medicine (antibiotics) and agriculture (herbicide) such as fosfomycin, FR-33289, rhizocticin, and bialaphos.

[Reactions]
- Phosphonoacetaldehyde => Phosphonoacetate. Phosphonoacetaldehyde + NAD+ + H2O <=> Phosphonoacetate + NADH + H+ (R04251, EC 1.2.1.-). Catalysed by phosphonoacetaldehyde dehydrogenase: BE61_49290.
- Phosphonoacetate => Acetate. Phosphonoacetate + H2O <=> Acetate + Orthophosphate (R00318, EC 3.11.1.2). Catalysed by phosphonoacetate hydrolase: BE61_49280.
- Methylphosphonate => alpha-D-Ribose 1-methylphosphonate 5-triphosphate. ATP + Methylphosphonate <=> alpha-D-Ribose 1-methylphosphonate 5-triphosphate + Adenine (R10185, EC 2.7.8.37). Catalysed by alpha-D-ribose 1-methylphosphonate 5-triphosphate synthase subunit PhnL: phnL (BE61_02070), phnL (BE61_75140); alpha-D-ribose 1-methylphosphonate 5-triphosphate synthase subunit PhnI: phnI (BE61_02040), phnI (BE61_75170); alpha-D-ribose 1-methylphosphonate 5-triphosphate synthase subunit PhnH: phnH (BE61_02030), phnH (BE61_75180); alpha-D-ribose 1-methylphosphonate 5-triphosphate synthase subunit PhnG: phnG (BE61_02020), phnG (BE61_75190).
- alpha-D-Ribose 1-methylphosphonate 5-triphosphate => alpha-D-Ribose 1-methylphosphonate 5-phosphate. alpha-D-Ribose 1-methylphosphonate 5-triphosphate + H2O <=> alpha-D-Ribose 1-methylphosphonate 5-phosphate + Diphosphate (R10186, EC 3.6.1.63). Catalysed by alpha-D-ribose 1-methylphosphonate 5-triphosphate diphosphatase: phnM (BE61_02010), phnM (BE61_75130), phnM (BE61_75260).
- alpha-D-Ribose 1-methylphosphonate 5-phosphate => Methane + alpha-D-Ribose 1,2-cyclic phosphate 5-phosphate. alpha-D-Ribose 1-methylphosphonate 5-phosphate + S-Adenosyl-L-methionine + Reduced acceptor <=> alpha-D-Ribose 1,2-cyclic phosphate 5-phosphate + Methane + L-Methionine + 5'-Deoxyadenosine + Acceptor (R10204, EC 4.7.1.1). Catalysed by alpha-D-ribose 1-methylphosphonate 5-phosphate C-P lyase: phnJ (BE61_02050), phnJ (BE61_75160).
- alpha-D-Ribose 1,2-cyclic phosphate 5-phosphate => D-Ribose 1,5-bisphosphate. alpha-D-Ribose 1,2-cyclic phosphate 5-phosphate + H2O <=> D-Ribose 1,5-bisphosphate (R10205, EC 3.1.4.55). Catalysed by phosphoribosyl 1,2-cyclic phosphate phosphodiesterase: BE61_56330.
- 2-Aminoethylphosphonate => Phosphonoacetaldehyde. 2-Aminoethylphosphonate + Pyruvate <=> Phosphonoacetaldehyde + L-Alanine (R04152, EC 2.6.1.37). Catalysed by 2-aminoethylphosphonate-pyruvate transaminase: rtxA (BE61_76720).

[Compounds on the reference map, across all species]
Pyruvate; Acetate; Glycine; Formate; Phosphoenolpyruvate; Acetaldehyde; D-Ribose 5-phosphate; D-Ribose 1,5-bisphosphate; Methane; 3-Phosphonopyruvate; Phosphonoacetaldehyde; 2-Aminoethylphosphonate; L-Phosphinothricin; 2-Amino-3-phosphonopropanoate; CMP-2-aminoethylphosphonate; CMP-N-trimethyl-2-aminoethylphosphonate; Diacylglyceryl-2-aminoethylphosphonate; Diacylglyceryl-N-trimethyl-2-aminoethylphosphonate; Lipophosphonoglycan; (2-Amino-1-hydroxyethyl)phosphonate; N-Monomethyl-2-aminoethylphosphonate; N-Dimethyl-2-aminoethylphosphonate; Ceramide 2-aminoethylphosphonate; Phosphonoacetate; Ciliatocholate; 1-Carboxyvinyl carboxyphosphonate; 3-(Hydrohydroxyphosphoryl)pyruvate; 2-Hydroxyethylphosphonate; Hydroxymethylphosphonate; Phosphonoformate; Bialaphos; N-Trimethyl-2-aminoethylphosphonate; Rhizocticin B; 2-Oxo-4-phosphonobutanoate; FR 900098; Formylphosphonate; Rhizocticin A; Phosphonoformyl-CMP; 2-Phosphinomethylmalate; Deamino-alpha-keto-demethylphosphinothricin; N-Acetyldemethylphosphinothricin; N-Acetyldemethylphosphinothricin tripeptide; N-Acetylbialaphos; N-Acetylphosphinothricin; Rhizocticin C; Rhizocticin D; Demethylphosphinothricin; Methylphosphonate; alpha-D-Ribose 1-methylphosphonate 5-triphosphate; alpha-D-Ribose 1-methylphosphonate 5-phosphate; alpha-D-Ribose 1,2-cyclic phosphate 5-phosphate; D-Ribose 2,5-bisphosphate; 3-Phosphinomethylmalate; 2-Acetamidoethylphosphonate; N-Ethylacetamide; (R)-2-(Phosphonomethyl)malate

[Related pathways]
- Glycolysis / Gluconeogenesis; Pentose phosphate pathway; Glycine, serine and threonine metabolism
